# Glutathione metabolism - Pukyongiella litopenaei
KEGG pathway thas00480
Organism: Pukyongiella litopenaei (Prokaryotes > Bacteria > Alphaproteobacteria > Pukyongiella)
The steps and any description are KEGG's general ones. This genome's genes are matched to them by orthology.
Class: Metabolism > Metabolism of other amino acids

[Glutathione biosynthesis, glutamate => glutathione (module M00118, complete in this genome)]
Step 1: L-Glutamate => gamma-L-Glutamyl-L-cysteine. ATP + L-Glutamate + L-Cysteine <=> ADP + Orthophosphate + gamma-L-Glutamyl-L-cysteine (R00894, EC 6.3.2.2). Catalysed by glutamate---cysteine ligase: C6Y53_12065; glutamate---cysteine ligase / carboxylate-amine ligase: C6Y53_16100.
Step 2: gamma-L-Glutamyl-L-cysteine => Glutathione. ATP + gamma-L-Glutamyl-L-cysteine + Glycine <=> ADP + Orthophosphate + Glutathione (R00497, EC 6.3.2.3). Catalysed by glutathione synthase: gshB (C6Y53_10615).

[Further reactions]
5-Oxoproline => L-Glutamate. ATP + 5-Oxoproline + 2 H2O <=> ADP + Orthophosphate + L-Glutamate (R00251, EC 3.5.2.9). Catalysed by 5-oxoprolinase (ATP-hydrolysing) subunit A: C6Y53_04820; 5-oxoprolinase (ATP-hydrolysing) subunit B: C6Y53_04810; 5-oxoprolinase (ATP-hydrolysing) subunit C: C6Y53_04815.
NADPH + Glutathione disulfide => NADP+ + Glutathione. 2 Glutathione + NADP+ <=> Glutathione disulfide + NADPH + H+ (R00115, EC 1.8.1.7). Catalysed by glutathione reductase (NADPH): gorA (C6Y53_04100).
Glutathione => Cys-Gly + L-Glutamate. Glutathione + H2O <=> Cys-Gly + L-Glutamate (R00494, EC 3.4.19.13). Catalysed by gamma-glutamyltranspeptidase / glutathione hydrolase: C6Y53_07100, C6Y53_08700, ggt (C6Y53_11515), ggt (C6Y53_15715).
Cys-Gly => Glycine + L-Cysteine. Cys-Gly + H2O <=> L-Cysteine + Glycine (R00899, EC 3.4.11.1, 3.4.11.2). Catalysed by leucyl aminopeptidase: C6Y53_05650, C6Y53_11545, C6Y53_18625; aminopeptidase N: pepN (C6Y53_13825).
Glutathione + L-Amino acid => (5-L-Glutamyl)-L-amino acid + Cys-Gly. Glutathione + L-Amino acid <=> Cys-Gly + (5-L-Glutamyl)-L-amino acid (R01262, EC 2.3.2.2). Catalysed by gamma-glutamyltranspeptidase / glutathione hydrolase: C6Y53_07100, C6Y53_08700, ggt.
RX + Glutathione => R-S-Glutathione. RX + Glutathione <=> Halide + R-S-Glutathione (R03522, EC 2.5.1.18). Catalysed by glutathione S-transferase: C6Y53_01520, C6Y53_01685, C6Y53_07935, C6Y53_08370, C6Y53_10735, C6Y53_11795, C6Y53_15630, C6Y53_17585, C6Y53_20460.
R-S-Glutathione => R-S-Cysteinylglycine + L-Glutamate. R-S-Glutathione + H2O <=> R-S-Cysteinylglycine + L-Glutamate (R03916, EC 2.3.2.2). Catalysed by gamma-glutamyltranspeptidase / glutathione hydrolase: C6Y53_07100, C6Y53_08700, ggt.
R-S-Cysteinylglycine => S-Substituted L-cysteine + Glycine. R-S-Cysteinylglycine + H2O <=> S-Substituted L-cysteine + Glycine (R04951, EC 3.4.11.1, 3.4.11.2). Catalysed by leucyl aminopeptidase: C6Y53_05650, C6Y53_11545, C6Y53_18625; aminopeptidase N: pepN.
Glutathione <=> Cys-Gly + 5-Oxoproline (R11861, EC 4.3.2.7). Catalysed by glutathione-specific gamma-glutamylcyclotransferase: C6Y53_03695.
Glutathione => Glutathione disulfide. 2 Glutathione + ROOH <=> Glutathione disulfide + H2O + ROH (R12578, EC 1.11.1.27). Catalysed by glutaredoxin/glutathione-dependent peroxiredoxin: C6Y53_14955.
NADP+ => NADPH. Isocitrate + NADP+ <=> 2-Oxoglutarate + CO2 + NADPH + H+ (R00267, EC 1.1.1.42). Catalysed by isocitrate dehydrogenase: C6Y53_14245, C6Y53_16835.
NADP+ => NADPH. beta-D-Glucose 6-phosphate + NADP+ <=> D-Glucono-1,5-lactone 6-phosphate + NADPH + H+ (R02736, EC 1.1.1.363, 1.1.1.49). Catalysed by glucose-6-phosphate 1-dehydrogenase: zwf (C6Y53_01205).

[Modules complete in this genome]
Glutathione biosynthesis, glutamate => glutathione (M00118)
